One subsystem of EMBL GEMs Corynebacterium mustelae DSM 45274, a genome-scale metabolic model of Corynebacterium mustelae DSM 45274: 3 reactions and 3 genes.
The model file names no subsystems; reactions are grouped by the subsystem or pathway that their identifiers have in BiGG, VMH, KEGG or MetaCyc, so a group may be only a fragment of its pathway.

reaction | equation | compartment | EC | gene rule | PMID
Acyl Carrier Protein Synthase | CoA + H2O → 2 H+ + Pantetheine 4'-phosphate + Adenosine 3',5'-bisphosphate | cytosol | 3.6.1.- | WP_047263105.1 | -
2C-methyl-D-erythritol 2,4 cyclodiphosphate dehydratase | 2-C-methyl-D-erythritol 2,4-cyclodiphosphate + H+ + Ferredoxin (reduced form 4:2) → 1-hydroxy-2-methyl-2-(E)-butenyl 4-diphosphate + H2O + Ferredoxin (oxidized form 4:2) | cytosol | - | WP_047262278.1 | -
Phosphopantothenate-cysteine ligase | D-4'-Phosphopantothenate + CTP + L-Cysteine → N-((R)-4-Phosphopantothenoyl)-L-cysteine + CDP + H+ + Phosphate | cytosol | 6.3.2.5 | WP_047262136.1 | -

Genes: WP_047263105.1, WP_047262278.1, WP_047262136.1

Subsystem: Vitamins and Cofactor Biosynthesis